Pathway: Streptomycin biosynthesis - Streptomyces rubrolavendulae
KEGG pathway srn00521
Organism: Streptomyces rubrolavendulae (Prokaryotes > Bacteria > Actinomycetota > Streptomyces)
Derived from the reference map by orthology, which does not show that the pathway is active here.
Class: Metabolism > Biosynthesis of other secondary metabolites

Streptomycin is an aminocyclitol-aminoglycoside antibiotic produced by Streptomyces griseus. Streptomycin consists of aminocyclitol (streptidine), 6-deoxyhexose (streptose), and N-methyl-L-glucosamine moieties, which are formed by independent biosynthetic pathways. All of the moieties are derived from D-glucose. The streptidine moiety is synthesized via myo-inositol, which is then oxidized at C-1 and transaminated to give scyllo-inosamine. After phosphorylation, the compound is transamidinated by arginine. The same procedure is repeated at the C-3 position. The streptose moiety is made from D-glucose via a dTDP-glucose pathway. The exact biosynthetic route for the N-methyl-L-glucosamine moiety is unknown, though the biosynthetic gene cluster have been proposed.

[dTDP-L-Rha biosynthesis, Glc-1P => dTDP-L-Rha (module M00793, partly present)]
Step 1: D-Glucose 1-phosphate => dTDP-glucose. dTTP + D-Glucose 1-phosphate <=> Diphosphate + dTDP-glucose (R02328, EC 2.7.7.24). Catalysed by glucose-1-phosphate thymidylyltransferase: rmlA (A4G23_00477), rmlA1 (A4G23_02286).
Step 2: dTDP-glucose => dTDP-4-oxo-6-deoxy-D-glucose. dTDP-glucose <=> dTDP-4-oxo-6-deoxy-D-glucose + H2O (R06513, EC 4.2.1.46). Catalysed by dTDP-glucose 4,6-dehydratase: rfbB (A4G23_00214), strE_1 (A4G23_00471), strE_2 (A4G23_02285).
Step 3: dTDP-4-oxo-6-deoxy-D-glucose => dTDP-4-dehydro-beta-L-rhamnose. Reaction R06514. No gene is listed for this step.
Step 4: dTDP-4-dehydro-beta-L-rhamnose => dTDP-L-rhamnose. Reaction R02777. No gene is listed for this step.

[Further reactions]
- Streptomycin 6-phosphate => Streptomycin. Streptomycin 6-phosphate + H2O <=> Streptomycin + Orthophosphate (R02228, EC 3.1.3.39). Catalysed by streptomycin-6-phosphatase: phoA (A4G23_04371).
- D-Glucose 6-phosphate <=> 1D-myo-Inositol 3-phosphate (R07324, EC 5.5.1.4). Catalysed by myo-inositol-1-phosphate synthase: ino1 (A4G23_02758).
- 1D-myo-Inositol 3-phosphate => myo-Inositol. 1D-myo-Inositol 3-phosphate + H2O <=> myo-Inositol + Orthophosphate (R01187, EC 3.1.3.25). Catalysed by myo-inositol-1(or 4)-monophosphatase: suhB_1 (A4G23_04352).
- myo-Inositol => 2,4,6/3,5-Pentahydroxycyclohexanone. myo-Inositol + NAD+ <=> 2,4,6/3,5-Pentahydroxycyclohexanone + NADH + H+ (R01183, EC 1.1.1.18). Catalysed by myo-inositol 2-dehydrogenase / D-chiro-inositol 1-dehydrogenase: idhA (A4G23_04847).
- D-Glucose => D-Glucose 6-phosphate. ATP + D-Glucose <=> ADP + D-Glucose 6-phosphate (R00299, EC 2.7.1.2). Catalysed by glucokinase: nanK (A4G23_00336), glkA_1 (A4G23_01315), nagC_6 (A4G23_02447), glkA_2 (A4G23_04851).

[Compounds on the reference map, across all species]
D-Glucose; D-Glucose 6-phosphate; D-Glucose 1-phosphate; myo-Inositol; Streptomycin; dTDP-4-dehydro-beta-L-rhamnose; 2,4,6/3,5-Pentahydroxycyclohexanone; dTDP-glucose; Streptidine 6-phosphate; Streptomycin 6-phosphate; 1-Amino-1-deoxy-scyllo-inositol; Dihydrostreptomycin 6-phosphate; 1-Amino-1-deoxy-scyllo-inositol 4-phosphate; 1-Guanidino-1-deoxy-scyllo-inositol 4-phosphate; 1D-1-Guanidino-3-amino-1,3-dideoxy-scyllo-inositol; dTDP-L-rhamnose; dTDP-L-dihydrostreptose; 1D-myo-Inositol 3-phosphate; 1-Guanidino-1-deoxy-scyllo-inositol; 1D-1-Guanidino-1-deoxy-3-dehydro-scyllo-inositol; O-(1->4)-alpha-L-Dihydrostreptosyl-streptidine 6-phosphate; NDP-N-methyl-L-glucosamine; N1-Amidinostreptamine 6-phosphate; dTDP-4-oxo-6-deoxy-D-glucose

[Drugs]
- Streptomycin (INN)

[Related pathways]
- Polyketide sugar unit biosynthesis; Neomycin, kanamycin and gentamicin biosynthesis
